MapMan bin: Protein homeostasis > ubiquitin-proteasome system > ubiquitin-fold protein conjugation > SUMO conjugation (sumoylation) > SUMO conjugation E2 enzyme (SCE1)
Species: Setaria viridis
Database: MapMan bin assignment (PLAZA 5.0)
Identifier: 19.2.2.2.3
Parent bin: Protein homeostasis > ubiquitin-proteasome system > ubiquitin-fold protein conjugation > SUMO conjugation (sumoylation)

Genes assigned to this bin (4):
- LOC117838915 (SUMO-conjugating enzyme SCE1)
- LOC117841030 (SUMO-conjugating enzyme SCE1)
- LOC117862795 (SUMO-conjugating enzyme SCE1)
- LOC117863275 (SUMO-conjugating enzyme SCE1)
